Pathway: Two-component system - Vitreoscilla stercoraria
KEGG pathway vst02020
Organism: Vitreoscilla stercoraria (Prokaryotes > Bacteria > Betaproteobacteria > Vitreoscilla)
Genes are placed on KEGG's reference pathway by orthology. The organism may not use every step.
Class: Environmental Information Processing > Signal transduction

## Interactions and regulation (reference wiring, genes placed by orthology)
  Orthophosphate is linked to phoR (relation type not given).
  phoR activates phoB by phosphorylation.
  creC activates LVJ81_10630 [creB] by phosphorylation.
  glnD activates LVJ81_04565 [glnB].
  Nitrogen is linked to LVJ81_11740 [ntrY] (relation type not given).
  LVJ81_11740 [ntrY] activates LVJ81_11735 [ntrX] by phosphorylation.
  LVJ81_00450 [pilS] activates rpoN by phosphorylation.
  rpoN induces expression of LVJ81_02165 [pilA]/LVJ81_02170 [pilA].
  LVJ81_11865 [cheA] activates LVJ81_11870 [cheY] by phosphorylation.
  LVJ81_06295 [algZ] activates LVJ81_12585 [algR] by phosphorylation.
  LVJ81_06770 [regB] activates LVJ81_06775 [regA] by phosphorylation.
  LVJ81_06775 [regA] induces expression of cydB.

## Genes
  phoR (LVJ81_11815): phosphate regulon sensor histidine kinase PhoR [K07636; EC 2.7.13.3]
  phoB (LVJ81_11810): phosphate regulon transcriptional regulator PhoB [K07657]
  pstS (LVJ81_00530): phosphate ABC transporter substrate-binding protein PstS [K02040]
  LVJ81_04350: outer membrane beta-barrel protein [K07804]
  LVJ81_02120: DegQ family serine endoprotease [K04771; EC 3.4.21.107]
  creC (LVJ81_10635): two-component system sensor histidine kinase CreC [K07641; EC 2.7.13.3]
  LVJ81_10630: response regulator [K07663]
  dnaA (LVJ81_02430): chromosomal replication initiator protein DnaA [K02313]
  LVJ81_01135: TonB-dependent receptor [K19611]
  LVJ81_06900: FepA family TonB-dependent siderophore receptor [K19611]
  LVJ81_06295: histidine kinase [K08082; EC 2.7.13.3]
  LVJ81_12585: LytTR family DNA-binding domain-containing protein [K08083]
  glnD (LVJ81_07005): [protein-PII] uridylyltransferase [K00990; EC 2.7.7.59]
  LVJ81_04565: P-II family nitrogen regulator [K04751]
  LVJ81_02525: glutamine synthetase [K01915; EC 6.3.1.2]
  LVJ81_04360: glutamine synthetase family protein [K01915; EC 6.3.1.2]
  glnA (LVJ81_07870): type I glutamate--ammonia ligase [K01915; EC 6.3.1.2]
  LVJ81_08525: glutamine synthetase family protein [K01915; EC 6.3.1.2]
  LVJ81_11740: ATP-binding protein [K13598; EC 2.7.13.3]
  LVJ81_11735: sigma-54 dependent transcriptional regulator [K13599]
  LVJ81_07255: acetyl-CoA C-acetyltransferase [K00626; EC 2.3.1.9]
  LVJ81_00450: two-component sensor histidine kinase [K02668; EC 2.7.13.3]
  rpoN (LVJ81_04055): RNA polymerase factor sigma-54 [K03092]
  LVJ81_02165: pilin [K02650]
  LVJ81_02170: pilin [K02650]
  LVJ81_11865: ATP-binding protein [K03407; EC 2.7.13.3]
  LVJ81_11870: response regulator [K03413]
  LVJ81_11465: amino acid ABC transporter ATP-binding protein [K10004; EC 7.4.2.1]
  LVJ81_11470: ABC transporter permease subunit [K10002]
  LVJ81_11475: amino acid ABC transporter permease [K10003]
  LVJ81_11480: transporter substrate-binding domain-containing protein [K10001]
  LVJ81_06770: HAMP domain-containing histidine kinase [K15011; EC 2.7.13.3]
  LVJ81_06775: response regulator [K15012]
  cydB (LVJ81_06760): cytochrome d ubiquinol oxidase subunit II [K00426; EC 7.1.1.7]
  LVJ81_08890: TolC family outer membrane protein [K12340]
  LVJ81_01370: polysaccharide biosynthesis/export family protein [K01991]
  LVJ81_01375: low molecular weight phosphotyrosine protein phosphatase [K25307; EC 3.1.3.48]
  LVJ81_09350: low molecular weight phosphotyrosine protein phosphatase [K25307; EC 3.1.3.48]
  LVJ81_01380: polysaccharide biosynthesis tyrosine autokinase [K16692; EC 2.7.10.3]
